Glutathione metabolism in Oryzihumus leptocrescens

Class: Sulfur metabolism. Proteins placed by automatic annotation (unreviewed entries).

Member: glutathione gamma-glutamate hydrolase (EC 3.4.19.13); gamma-glutamyltransferase (EC 2.3.2.2). Genes: FB474_1157 (A0A542ZHH8)
  glutathione + H2O = L-cysteinylglycine + L-glutamate [RHEA:28807]
  an S-substituted glutathione + H2O = an S-substituted L-cysteinylglycine + L-glutamate [RHEA:59468]
  an N-terminal (5-L-glutamyl)-[peptide] + an alpha-amino acid = 5-L-glutamyl amino acid + an N-terminal L-alpha-aminoacyl-[peptide] [RHEA:23904]
